Caloric restriction and aging
Danio rerio pathway, WikiPathways WP4191
This pathway was inferred from Homo sapiens pathway WP4191.gpml (WP4191_r141031) with a 88.0% conversion rate.
Classified as: oxidative stress response pathway; aging pathway; autophagy pathway

Caloric restriction leads to a decrease in the ATP/AMP ratio, thereby activating the key nutrient sensor of the body: AMPK. 
AMPK then blocks mTOR function, as mTOR has an important role in regulating the balance between cell growth and autophagy, nutrient decrease leads to the induction of autophagy. 
AMPK stimulates NAMPT function and PGC-1a release. NAMPT converts nicotinamide to nicotinamide mononucleotide for NAD+ synthesis. PGC-1a is the regulator of mitochondrial biosynthesis (increasing mitochondrial cell mass to produce more ATP) which thus will increase if more PGC-1a is released.
Levels of NAD rise during caloric restriction leading to increased SIRT1 activity. SIRT1 blocks the Insulin/IGF-1 pathway. This is a very complex and paradoxal tissue, which need further investigation/research.
Increased SIRT1 activity leads to activation of FOXO/p53 genes. FOXOs become phosphorylated by AKT and this may attenuate apoptotic stimuli and reduce antioxidative stress expression.
In the end these effects result in increased stress resistance and improved lifespan and health span.

Proteins on this pathway have targeted assays available via the CPTAC Assay Portal

How the pathway is wired (the order is not curated; it follows the arrows of the diagram):
1. Caloric restriction + ATP stimulates CABZ01083448.1 + AMP
2. Caloric restriction stimulates sirt1 + NAD
3. CABZ01083448.1 -| mtor
4. CABZ01083448.1 stimulates NAMPT (nampt3.1)
5. CABZ01083448.1 stimulates ppargc1a
6. mtor stimulates Autophagy
7. ppargc1a stimulates Mitochondrial biogenisis
8. sirt1 -| igf1
9. sirt1 stimulates (FOXO, tp53)
10. sirt1 stimulates ppargc1a
11. igf1 stimulates LO018430.2
12. LO018430.2 -| mtor
13. LO018430.2 -| (FOXO, tp53)
14. (FOXO, tp53) stimulates Oxidative stress

Members (8): mtor, nampt3.1, CABZ01083448.1, sirt1, igf1, ppargc1a, LO018430.2, tp53

Compounds: ATP, AMP, NAD

References:
- López-Otín C et al. (2013) The hallmarks of aging. Cell. PMID 23746838